Pyridoxal phosphate biosynthesis in Nocardia brasiliensis ATCC 700358 HUJEG-1

Genome GCF_000250675.2 (Actinomycetota); 5 of 8 orthologous groups present.

- PdxB, 4-phosphoerythronate dehydrogenase (COG1052; EC 1.1.1.290): O3I_RS42745 (WP_014984604.1, 317 aa)
- dxs, Deoxyxylulose-5-phosphate synthase (COG1154; EC 2.2.1.7): O3I_RS29525 (WP_041562953.1, 641 aa)
- pdxH, Pyridoxine/pyridoxamine 5'-phosphate oxidase (COG0259; EC 1.4.3.5): O3I_RS03755 (WP_014981563.1, 242 aa)
- SNZ1, Pyridoxal 5'-phosphate synthase subunit PdxS (COG0214; EC 4.3.3.6): O3I_RS29060 (WP_014986587.1, 300 aa)
- SNZ2, Pyridoxal 5'-phosphate synthase subunit PdxT (glutamine amidotransferase) (COG0311; EC 4.3.3.6): O3I_RS29035 (WP_041564514.1, 201 aa)
Not found in this genome: pdxA (COG1995), pdxJ (COG0854), pdxK (COG2240)
